Cell Envelope Biosynthesis in Lactobacillus alimentarius DSM 20249
Subsystem of EMBL GEMs Lactobacillus alimentarius DSM 20249, a genome-scale metabolic model of Lactobacillus alimentarius DSM 20249. It holds 33 reactions and 21 genes.
The model file names no subsystems; reactions are grouped by the subsystem or pathway that their identifiers have in BiGG, VMH, KEGG or MetaCyc, so a group may be only a fragment of its pathway.

1. D-alanine-D-alanine ligase (reversible) (ALAALAr), EC 6.3.2.4
   2 D-Alanine + ATP <-> ADP + D-Alanyl-D-alanine + H+ + Phosphate  (cytosol)
   Genes: WP_057737053.1

2. UDP-N-acetylmuramoyl-L-alanyl-D-glutamyl-meso-2,6-diaminopimeloyl-D-alanyl-D-alanine synthetase (UGMDDS), EC 6.3.2.10
   D-Alanyl-D-alanine + ATP + UDP-N-acetylmuramoyl-L-alanyl-D-gamma-glutamyl-meso-2,6-diaminopimelate -> ADP + H+ + Phosphate + UDP-N-acetylmuramoyl-L-alanyl-D-glutamyl-meso-2,6-diaminopimeloyl-D-alanyl-D-alanine  (cytosol)
   Genes: WP_057739151.1

3. Phospho-N-acetylmuramoyl-pentapeptide-transferase (meso-2,6-diaminopimelate) (PAPPT3), EC 2.7.8.13
   Undecaprenyl phosphate + UDP-N-acetylmuramoyl-L-alanyl-D-glutamyl-meso-2,6-diaminopimeloyl-D-alanyl-D-alanine -> Undecaprenyl-diphospho-N-acetylmuramoyl-L-alanyl-D-glutamyl-meso-2,6-diaminopimeloyl-D-alanyl-D-alanine + UMP  (cytosol)
   Genes: WP_057739293.1

4. UDP-N-acetylglucosamine-N-acetylmuramyl-(pentapeptide)pyrophosphoryl-undecaprenol N-acetylglucosamine transferase (UAGPT3), EC 2.4.1.227
   UDP-N-acetyl-D-glucosamine + Undecaprenyl-diphospho-N-acetylmuramoyl-L-alanyl-D-glutamyl-meso-2,6-diaminopimeloyl-D-alanyl-D-alanine -> H+ + Undecaprenyl-diphospho-N-acetylmuramoyl-(N-acetylglucosamine)-L-ala-D-glu-meso-2,6-diaminopimeloyl-D-ala-D-ala + UDP  (cytosol)
   Genes: WP_057739833.1

5. PBP substrate translocator (UAAGMDt)
   Undecaprenyl-diphospho-N-acetylmuramoyl-(N-acetylglucosamine)-L-ala-D-glu-meso-2,6-diaminopimeloyl-D-ala-D-ala [cytosol] <-> Undecaprenyl-diphospho-N-acetylmuramoyl-(N-acetylglucosamine)-L-ala-D-glu-meso-2,6-diaminopimeloyl-D-ala-D-ala [extracellular space]

6. Murein polymerizing transglycosylase 2 (three linked units) (MPTG2ex)
   Two linked disacharide pentapeptide murein units (uncrosslinked, middle of chain) + Undecaprenyl-diphospho-N-acetylmuramoyl-(N-acetylglucosamine)-L-ala-D-glu-meso-2,6-diaminopimeloyl-D-ala-D-ala -> H+ + Three linked disacharide pentapeptide murein units (uncrosslinked, middle of chain) + Undecaprenyl diphosphate  (extracellular space)
   Genes: WP_057739953.1

7. Murein crosslinking transpeptidase 1A:(A2pm->D-ala) (periplasm) (MCTP2Aex)
   Three linked disacharide pentapeptide murein units (uncrosslinked, middle of chain) -> 2 D-Alanine + Three disacharide linked murein units (pentapeptide crosslinked tetrapeptide (A2pm->D-ala) tetrapeptide corsslinked tetrapeptide (A2pm->D-ala)) (middle of chain)  (extracellular space)
   Genes: WP_057739953.1

8. Murein D,D-carboxypeptidase (murein5px4px4p) (periplasm) (MDDCP2ex), EC 3.4.16.4
   H2O + Three disacharide linked murein units (pentapeptide crosslinked tetrapeptide (A2pm->D-ala) tetrapeptide corsslinked tetrapeptide (A2pm->D-ala)) (middle of chain) -> D-Alanine + Three disacharide linked murein units (tetrapeptide crosslinked tetrapeptide (A2pm->D-ala) & tetrapeptide corsslinked tetrapeptide (A2pm->D-ala)) (middle of chain)  (extracellular space)
   Genes: WP_057737407.1

9. Undecaprenyl-diphosphatase (periplasm) (UDCPDPex)
   H2O + Undecaprenyl diphosphate -> H+ + Phosphate + Undecaprenyl phosphate  (extracellular space)
   Genes: WP_057736816.1

10. Murein polymerizing transglycosylase (MPTGex)
   2 Undecaprenyl-diphospho-N-acetylmuramoyl-(N-acetylglucosamine)-L-ala-D-glu-meso-2,6-diaminopimeloyl-D-ala-D-ala -> 2 H+ + Two linked disacharide pentapeptide murein units (uncrosslinked, middle of chain) + 2 Undecaprenyl diphosphate  (extracellular space)
   Genes: WP_057739953.1

11. Murein crosslinking transpeptidase 1A:(A2pm->D-ala) (periplasm) (MCTP1Aex)
   Two linked disacharide pentapeptide murein units (uncrosslinked, middle of chain) -> D-Alanine + Two disacharide linked murein units, pentapeptide crosslinked tetrapeptide (A2pm->D-ala) (middle of chain)  (extracellular space)
   Genes: WP_057739953.1

12. Murein D,D-carboxypeptidase (murein5px4p) (periplasm) (MDDCP1ex), EC 3.4.16.4
   H2O + Two disacharide linked murein units, pentapeptide crosslinked tetrapeptide (A2pm->D-ala) (middle of chain) -> D-Alanine + Two disacharide linked murein units, tetrapeptide corsslinked tetrapeptide (A2pm->D-ala) (middle of chain)  (extracellular space)
   Genes: WP_057737407.1

13. Murein crosslinking transpeptidase 1B:(A2pm->A2pm) (periplasm) (MCTP1Bex)
   Two linked disacharide pentapeptide murein units (uncrosslinked, middle of chain) -> D-Alanyl-D-alanine + Two disacharide linked murein units, pentapeptide corsslinked tripeptide (A2pm->A2pm) (middle of chain)  (extracellular space)
   Genes: WP_057739953.1

14. Murein D,D-carboxypeptidase (murein5p5p) (periplasm) (MDDCP3ex), EC 3.4.16.4
   H2O + Two linked disacharide pentapeptide murein units (uncrosslinked, middle of chain) -> D-Alanine + Two linked disacharide pentapeptide and tetrapeptide murein units (uncrosslinked, middle of chain)  (extracellular space)
   Genes: WP_057737407.1

15. Murein D,D-carboxypeptidase (murein5p4p) (periplasm) (MDDCP4ex), EC 3.4.16.4
   H2O + Two linked disacharide pentapeptide and tetrapeptide murein units (uncrosslinked, middle of chain) -> D-Alanine + Two linked disacharide tetrapeptide murein units (uncrosslinked, middle of chain)  (extracellular space)
   Genes: WP_057737407.1

16. Fatty-acid-CoA thioesterase (tetradecanoate) (FACOAE140), EC 3.1.2.2
   H2O + Tetradecanoyl-CoA (n-C14:0CoA) -> CoA + H+ + Tetradecanoate (n-C14:0)  (cytosol)
   Genes: WP_057738593.1

17. Fatty-acid-CoA thioesterase (hexadecanoate) (FACOAE160), EC 3.1.2.22
   H2O + Palmitoyl-CoA (n-C16:0CoA) -> CoA + H+ + Hexadecanoate (n-C16:0)  (cytosol)
   Genes: WP_057738593.1

18. Fatty-acid-CoA ligase (hexadecenoate transport via vectoral Co-A coupling) (FACOAL161t2pp)
   ATP [cytosol] + CoA [cytosol] + H+ [periplasm] + Hexadecenoate (n-C16:1) [periplasm] -> AMP [cytosol] + H+ [cytosol] + Hexadecenoyl-CoA (n-C16:1CoA) [cytosol] + Diphosphate [cytosol]

19. Fatty-acid-CoA thioesterase (hexadecenoate) (FACOAE161)
   H2O + Hexadecenoyl-CoA (n-C16:1CoA) -> CoA + H+ + Hexadecenoate (n-C16:1)  (cytosol)
   Genes: WP_057738593.1

20. Glucosamine-1-phosphate N-acetyltransferase (G1PACT), EC 2.3.1.157
   Acetyl-CoA + D-Glucosamine 1-phosphate -> N-Acetyl-D-glucosamine 1-phosphate + CoA + H+  (cytosol)
   Genes: WP_057739166.1

21. UDP-N-acetylglucosamine diphosphorylase (UAGDP), EC 2.7.7.23
   N-Acetyl-D-glucosamine 1-phosphate + H+ + UTP -> Diphosphate + UDP-N-acetyl-D-glucosamine  (cytosol)
   Genes: WP_057739166.1

22. UDP-N-acetylglucosamine 1-carboxyvinyltransferase (UAGCVT), EC 2.5.1.7
   Phosphoenolpyruvate + UDP-N-acetyl-D-glucosamine -> Phosphate + UDP-N-acetyl-3-O-(1-carboxyvinyl)-D-glucosamine  (cytosol)
   Genes: WP_057739156.1 or WP_057739266.1

23. UDP-N-acetylenolpyruvoylglucosamine reductase (UAPGR), EC 1.3.1.98
   H+ + NADPH + UDP-N-acetyl-3-O-(1-carboxyvinyl)-D-glucosamine -> NADP+ + UDP-N-acetylmuramate  (cytosol)
   Genes: WP_057738396.1

24. UDP-N-acetylmuramoyl-L-alanine synthetase (UAMAS), EC 6.3.2.8
   L-Alanine + ATP + UDP-N-acetylmuramate -> ADP + H+ + Phosphate + UDP-N-acetylmuramoyl-L-alanine  (cytosol)
   Genes: WP_057739986.1

25. UDP-N-acetylmuramoyl-L-alanyl-D-glutamate synthetase (UAMAGS), EC 6.3.2.9
   ATP + D-Glutamate + UDP-N-acetylmuramoyl-L-alanine -> ADP + H+ + Phosphate + UDP-N-acetylmuramoyl-L-alanyl-D-glutamate  (cytosol)
   Genes: WP_057739294.1

26. UDP-N-acetylmuramoyl-L-alanyl-D-glutamyl-meso-2,6-diaminopimelate synthetase (UAAGDS), EC 6.3.2.13
   Meso-2,6-Diaminoheptanedioate + ATP + UDP-N-acetylmuramoyl-L-alanyl-D-glutamate -> ADP + H+ + Phosphate + UDP-N-acetylmuramoyl-L-alanyl-D-gamma-glutamyl-meso-2,6-diaminopimelate  (cytosol)
   Genes: WP_057737405.1 or WP_057739253.1

27. UTP-glucose-1-phosphate uridylyltransferase (irreversible) (GALUi), EC 2.7.7.9
   D-Glucose 1-phosphate + H+ + UTP -> Diphosphate + UDPglucose  (cytosol)
   Genes: WP_057736619.1

28. Glutamine-fructose-6-phosphate transaminase (GF6PTA), EC 2.6.1.16
   D-Fructose 6-phosphate + L-Glutamine -> D-Glucosamine 6-phosphate + L-Glutamate  (cytosol)
   Genes: WP_057738404.1

29. Phosphoglucosamine mutase (PGAMT), EC 5.4.2.10
   D-Glucosamine 1-phosphate <-> D-Glucosamine 6-phosphate  (cytosol)
   Genes: WP_057738402.1

30. Glutamate racemase (GLUR), EC 5.1.1.3
   D-Glutamate <-> L-Glutamate  (cytosol)
   Genes: WP_057739043.1

31. Murein D,D-carboxypeptidase (murein5p3p) (periplasm) (MDDCP5ex), EC 3.4.16.4
   H2O + Two linked disacharide pentapeptide and tripeptide murein units (uncrosslinked, middle of chain) -> D-Alanine + Two linked disacharide tetrapeptide and tripeptide murein units (uncrosslinked, middle of chain)  (extracellular space)
   Genes: WP_057737407.1

32. Myo-inositol 1-phosphatase (MI1PP), EC 3.1.3.25
   H2O + 1D-myo-Inositol 1-phosphate -> Myo-Inositol + Phosphate  (cytosol)
   Genes: WP_057739322.1

33. Undecaprenyl-diphosphatase (UDCPDP)
   H2O + Undecaprenyl diphosphate -> H+ + Phosphate + Undecaprenyl phosphate  (cytosol)
   Genes: WP_057736816.1

Genes: WP_057737053.1, WP_057738593.1, WP_057739166.1, WP_057736619.1, WP_057738404.1, WP_057739043.1, WP_057739953.1, WP_057737407.1, WP_057739322.1, WP_057739293.1, WP_057738402.1, WP_057737405.1, WP_057739253.1, WP_057739156.1, WP_057739266.1, WP_057739833.1, WP_057739294.1, WP_057739986.1, WP_057738396.1, WP_057736816.1, WP_057739151.1